Pyruvate fermentation in Photorhabdus luminescens

Class: Fermentation. Proteins placed by automatic annotation (unreviewed entries).

Sub-pathway: formate from pyruvate
Step 1 of 1: formate C-acetyltransferase (EC 2.3.1.54). Genes: SAMN02982990_01402 (A0A1G5QAU7)
  formate + acetyl-CoA = pyruvate + CoA [RHEA:11844]
